Monoterpene biosynthesis

Organism: Capsella rubella
Source: Plant Reactome R-CRU-1119274; GO: monoterpene biosynthetic process (GO:0043693)

Inferred computationally, by protein orthology, from the curated rice pathway; names of forms and residue numbers follow that pathway's proteins.

Parent pathway: Secondary metabolism

Steps:

1. (-)-(4S)-limonene synthase (plastid)
Equation: GPP → (-)-limonene + PPi
Compartment: plastid stroma
Catalysed by: Homologues of exostosin family protein (LOC_OS01G01780.1), (4S)-limonene synthase activity (EC 4.2.3.16)
Where:
  GPP = geranyl diphosphate
  (-)-limonene = (4S)-limonene
  Homologues of exostosin family protein (LOC_OS01G01780.1) = any of Carubv10000494m, Carubv10004339m, Carubv10004511m, Carubv10007826m, Carubv10000423m

Participating genes (5): Carubv10000423m, Carubv10000494m, Carubv10004339m, Carubv10004511m, Carubv10007826m